Gluconeogenesis in Horornis vulcanius

Class: Carbohydrate biosynthesis. Proteins placed by automatic annotation (unreviewed entries).

Member: phosphoenolpyruvate carboxykinase (GTP) (EC 4.1.1.32). Genes: Pck1 (HORVUL_R05134, A0A7L3MFP6)
  oxaloacetate + GTP = phosphoenolpyruvate + GDP + CO2 [RHEA:10388]
  L-seryl-[protein] + GTP = O-phospho-L-seryl-[protein] + GDP + H(+) [RHEA:64020]
Member: fructose-bisphosphatase (EC 3.1.3.11). Genes: Fbp2 (HORVUL_R09226, A0A7L3MHE5)
  beta-D-fructose 1,6-bisphosphate + H2O = beta-D-fructose 6-phosphate + phosphate [RHEA:11064]
Member: glucose-6-phosphatase (EC 3.1.3.9). Genes: G6pc (HORVUL_R03186, A0A7L3MT56)
  D-glucose 6-phosphate + H2O = D-glucose + phosphate [RHEA:16689]
Member: triose-phosphate isomerase (EC 5.3.1.1); methylglyoxal synthase (EC 4.2.3.3). Genes: Tpi1 (HORVUL_R05050, A0A7L3MH31)
  D-glyceraldehyde 3-phosphate = dihydroxyacetone phosphate [RHEA:18585]
  dihydroxyacetone phosphate = methylglyoxal + phosphate [RHEA:17937]
